A KEGG organism pathway
Organism: Sardina pilchardus (sardine) (Eukaryotes > Animals > Fishes > other Teleostei)
Derived from the reference map by orthology, which does not show that the pathway is active here.

[Reactions]
  Benzo[a]pyrene => Benzo[a]pyrene-4,5-oxide + Benzo[a]pyrene-9,10-oxide + Benzo[a]pyrene-7,8-oxide. Benzo[a]pyrene + NADPH + Oxygen + H+ <=> Benzo[a]pyrene-9,10-oxide + NADP+ + H2O (R07079, EC 1.14.14.1). Catalysed by cytochrome P450 family 1 subfamily B1: cyp1b1 (134063777).
  Benzo[a]pyrene-7,8-dihydrodiol => Benzo[a]pyrene-7,8-dihydrodiol-9,10-oxide. Benzo[a]pyrene-7,8-dihydrodiol + NADPH + Oxygen + H+ <=> Benzo[a]pyrene-7,8-dihydrodiol-9,10-oxide + NADP+ + H2O (R07085, EC 1.14.14.1). Catalysed by cytochrome P450 family 1 subfamily B1: cyp1b1.
  9-Hydroxybenzo[a]pyrene => 9-Hydroxybenzo[a]pyrene-4,5-oxide. 9-Hydroxybenzo[a]pyrene + NADPH + Oxygen + H+ <=> 9-Hydroxybenzo[a]pyrene-4,5-oxide + NADP+ + H2O (R07087, EC 1.14.14.1). Catalysed by cytochrome P450 family 1 subfamily B1: cyp1b1.
  Benzo[a]pyrene => Benzo[a]pyrene-4,5-oxide + Benzo[a]pyrene-9,10-oxide + Benzo[a]pyrene-7,8-oxide. Benzo[a]pyrene + NADPH + Oxygen + H+ <=> Benzo[a]pyrene-7,8-oxide + NADP+ + H2O (R07080, EC 1.14.14.1). Catalysed by cytochrome P450 family 1 subfamily B1: cyp1b1.
  Benzo[a]pyrene => Benzo[a]pyrene-4,5-oxide + Benzo[a]pyrene-9,10-oxide + Benzo[a]pyrene-7,8-oxide. Benzo[a]pyrene + NADPH + Oxygen + H+ <=> Benzo[a]pyrene-4,5-oxide + NADP+ + H2O (R07081, EC 1.14.14.1). Catalysed by cytochrome P450 family 1 subfamily B1: cyp1b1.
  Chloral hydrate => Trichloroacetate. Chloral hydrate + NAD+ <=> Trichloroacetate + NADH + H+ (R07104, EC 1.2.1.5). Catalysed by aldehyde dehydrogenase (NAD(P)+): aldh3b1 (134077501), aldh3b4 (134089550).
  Chloral hydrate => Trichloroethanol. Chloral hydrate + NADH + H+ <=> Trichloroethanol + NAD+ + H2O (R07105, EC 1.1.1.1). Catalysed by S-(hydroxymethyl)glutathione dehydrogenase / alcohol dehydrogenase: 134070926, 134095401, 134095759.
  Trichloroethanol <=> Trichloroethanol glucuronide. Trichloroethanol + UDP-glucuronate <=> Trichloroethanol glucuronide + UDP (R07106, EC 2.4.1.17). Catalysed by glucuronosyltransferase: 134070301, 134077892, 134078272, 134078873, 134079003, ugt5d1 (134080152), ugt5g2 (134080819), 134088726, 134088727, 134094432, 134094436, 134094437, 134094594, 134095969, 134096272, 134096276, 134096277, 134097512.
  Aflatoxin B1 dialdehyde <=> 1,2,3,4-Tetrahydro-alpha,7-dihydroxy-beta-(hydroxymethyl)-9-methoxy-3,4-dioxocyclopenta[c][1]benzopyran-6-propanal (R09412). Catalysed by aflatoxin B1 aldehyde reductase: akr7a3 (134091730).
  1,2,3,4-Tetrahydro-alpha,7-dihydroxy-beta-(hydroxymethyl)-9-methoxy-3,4-dioxocyclopenta[c][1]benzopyran-6-propanal <=> 6-[2,3-Dihydroxy-1-(hydroxymethyl)propyl]-1,2-dihydro-7-hydroxy-9-methoxy-cyclopenta[c][1]benzopyran-3,4-dione (R09414). Catalysed by aflatoxin B1 aldehyde reductase: akr7a3.
  Aflatoxin B1 dialdehyde <=> alpha-(1,2-Dihydroxyethyl)-1,2,3,4-tetrahydro-7-hydroxy-9-methoxy-3,4-dioxocyclopenta[c][1]benzopyran-6-acetaldehyde (R09413). Catalysed by aflatoxin B1 aldehyde reductase: akr7a3.
  alpha-(1,2-Dihydroxyethyl)-1,2,3,4-tetrahydro-7-hydroxy-9-methoxy-3,4-dioxocyclopenta[c][1]benzopyran-6-acetaldehyde <=> 6-[2,3-Dihydroxy-1-(hydroxymethyl)propyl]-1,2-dihydro-7-hydroxy-9-methoxy-cyclopenta[c][1]benzopyran-3,4-dione (R09415). Catalysed by aflatoxin B1 aldehyde reductase: akr7a3.
  7,12-Dimethylbenz[a]anthracene => 1a,11b-Dihydro-4,9-dimethylbenz[a]anthra[3,4-b]oxirene. 7,12-Dimethylbenz[a]anthracene + Oxygen + NADPH + H+ <=> 1a,11b-Dihydro-4,9-dimethylbenz[a]anthra[3,4-b]oxirene + H2O + NADP+ (R09416, EC 1.14.14.1). Catalysed by cytochrome P450 family 1 subfamily B1: cyp1b1.
  trans-3,4-Dihydro-3,4-dihydroxy-7,12-dimethylbenz[a]anthracene => (1aalpha,2beta,3alpha,11calpha)-1a,2,3,11c-Tetrahydro-6,11-dimethylbenzo[6,7]phenanthro[3,4-b]oxirene-2,3-diol. trans-3,4-Dihydro-3,4-dihydroxy-7,12-dimethylbenz[a]anthracene + Oxygen + NADPH + H+ <=> (1aalpha,2beta,3alpha,11calpha)-1a,2,3,11c-Tetrahydro-6,11-dimethylbenzo[6,7]phenanthro[3,4-b]oxirene-2,3-diol + H2O + NADP+ (R09418, EC 1.14.14.1). Catalysed by cytochrome P450 family 1 subfamily B1: cyp1b1.
  4-(N-Nitrosomethylamino)-1-(3-pyridyl)-1-butanone => 4-(Methylnitrosamino)-1-(3-pyridyl)-1-butanol. 4-(N-Nitrosomethylamino)-1-(3-pyridyl)-1-butanone + NADPH + H+ <=> 4-(Methylnitrosamino)-1-(3-pyridyl)-1-butanol + NADP+ (R09420, EC 1.1.1.146). Catalysed by corticosteroid 11-beta-dehydrogenase isozyme 1: hsd11b1lb (134063446), hsd11b1la (134101926).
  Links 4-(Methylnitrosamino)-1-(3-pyridyl)-1-butanol and 4-(Methylnitrosamino)-1-(3-pyridyl)-1-butanol glucuronide. 4-(Methylnitrosamino)-1-(3-pyridyl)-1-butanol + UDP-glucuronate <=> 4-(Methylnitrosamino)-1-(3-pyridyl)-1-butanol glucuronide + UDP (R09426, EC 2.4.1.17). Catalysed by glucuronosyltransferase: 134070301, 134077892, 134078272, 134078873, 134079003, ugt5d1, ugt5g2, 134088726, 134088727, 134094432, 134094436, 134094437, 134094594, 134095969, 134096272, 134096276, 134096277, 134097512.
  Links 4-(Methylnitrosamino)-1-(3-pyridyl)-1-butanol and NNAL-N-glucuronide. 4-(Methylnitrosamino)-1-(3-pyridyl)-1-butanol + UDP-glucuronate <=> NNAL-N-glucuronide + UDP (R09427, EC 2.4.1.17). Catalysed by glucuronosyltransferase: 134070301, 134077892, 134078272, 134078873, 134079003, ugt5d1, ugt5g2, 134088726, 134088727, 134094432, 134094436, 134094437, 134094594, 134095969, 134096272, 134096276, 134096277, 134097512.
  7,12-Dimethylbenz[a]anthracene => 7,12-Dimethylbenz[a]anthracene 5,6-oxide. 7,12-Dimethylbenz[a]anthracene + Oxygen + NADPH + H+ <=> 7,12-Dimethylbenz[a]anthracene 5,6-oxide + H2O + NADP+ (R09442, EC 1.14.14.1). Catalysed by cytochrome P450 family 1 subfamily B1: cyp1b1.

Name of this pathway: Metabolism of xenobiotics by cytochrome P450 - Sardina pilchardus (sardine)
KEGG pathway spil00980
Class: Metabolism > Xenobiotics biodegradation and metabolism
